# Fc epsilon RI signaling pathway - Dipodomys ordii (Ord's kangaroo rat)
KEGG pathway dord04664
Organism: Dipodomys ordii (Ord's kangaroo rat) (Eukaryotes > Animals > Mammals > Rodents)
Genes are placed on KEGG's reference pathway by orthology. The organism may not use every step.
Class: Organismal Systems > Immune system

Fc epsilon RI-mediated signaling pathways in mast cells are initiated by the interaction of antigen (Ag) with IgE bound to the extracellular domain of the alpha chain of Fc epsilon RI. The activation pathways are regulated both positively and negatively by the interactions of numerous signaling molecules. Mast cells that are thus activated release preformed granules which contain biogenic amines (especially histamines) and proteoglycans (especially heparin). The activation of phospholipase A2 causes the release of membrane lipids followed by development of lipid mediators such as leukotrienes (LTC4, LTD4 and LTE4) and prostaglandins (especially PDG2). There is also secretion of cytokines, the most important of which are TNF-alpha, IL-4 and IL-5. These mediators and cytokines contribute to inflammatory responses.

## Interactions and regulation (reference wiring, genes placed by orthology)
  Inpp5d inhibits Phosphatidylinositol-3,4,5-trisphosphate.
  Phosphatidylinositol-3,4,5-trisphosphate binds Plcg1/Plcg2.
  Plcg1/Plcg2 activates D-myo-Inositol 1,4,5-trisphosphate.
  Lyn activates Ms4a2, Btk and Syk by phosphorylation.
  Lyn inhibits Fyn.
  Btk activates Plcg1/Plcg2 by phosphorylation.
  Fyn activates Gab2 by phosphorylation.
  Gab2 activates Pik3cd group (Pik3cd, Pik3cb, Pik3ca, Pik3r1, Pik3r3, 106000559 [PIK3CA_B_D]).
  Pik3cd group activates Pdpk1 and Rac1/Rac2/Rac3.
  Pdpk1 activates Akt1/Akt3/Akt2.
  Rac1/Rac2/Rac3 activates Map2k4/Map2k7 and Map2k3/Map2k6.
  Map2k3/Map2k6 activates Mapk13/Mapk14/105992729 [P38].
  Map2k4/Map2k7 activates Mapk10/Mapk9/Mapk8.
  Syk activates Plcg1/Plcg2, Pik3cd group, Lcp2, Vav1/Vav2/Vav3 and Lat by phosphorylation.
  Syk activates Gab2.
  Lcp2 activates Plcg1/Plcg2 and Vav1/Vav2/Vav3.
  Vav1/Vav2/Vav3 activates Rac1/Rac2/Rac3.
  Lat activates Grb2.
  Grb2 activates Sos2/Sos1.
  Sos2/Sos1 activates Hras/Kras/Nras.
  Hras/Kras/Nras activates Raf1.
  Raf1 activates Map2k1/Map2k2.
  Map2k1/Map2k2 activates Mapk3/Mapk1 by phosphorylation.
  Mapk3/Mapk1 activates Pla2g4e group (Pla2g4e, Pla2g4d, Pla2g4a, Pla2g4c, 105981182 [PLA2G4]).
  Pla2g4e group activates Arachidonate.

## Genes
  Alox5 (106001013): arachidonate 5-lipoxygenase [K00461; EC 1.13.11.34]
  Pik3cd (105999080): phosphatidylinositol 4,5-bisphosphate 3-kinase catalytic subunit delta isoform isoform X1 [K00922; EC 2.7.1.153]
  Pik3cb (105999614): phosphatidylinositol 4,5-bisphosphate 3-kinase catalytic subunit beta isoform [K00922; EC 2.7.1.153]
  106000559: phosphatidylinositol 4,5-bisphosphate 3-kinase catalytic subunit delta isoform-like isoform X1 [K00922; EC 2.7.1.153]
  Pik3ca (106001473): phosphatidylinositol 4,5-bisphosphate 3-kinase catalytic subunit alpha isoform isoform X1 [K00922; EC 2.7.1.153]
  Plcg1 (105981663): 1-phosphatidylinositol 4,5-bisphosphate phosphodiesterase gamma-1 [K01116; EC 3.1.4.11]
  Pik3r1 (105985370): phosphatidylinositol 3-kinase regulatory subunit alpha isoform X1 [K02649]
  Pik3r3 (105986178): phosphatidylinositol 3-kinase regulatory subunit gamma [K02649]
  Prkca (106003156): protein kinase C alpha type [K02677; EC 2.7.11.13]
  Hras (105998617): GTPase HRas isoform X1 [K02833]
  Inpp5d (105981390): phosphatidylinositol 3,4,5-trisphosphate 5-phosphatase 1 isoform X1 [K03084; EC 3.1.3.86]
  Sos2 (105982575): son of sevenless homolog 2 [K03099]
  Sos1 (105986795): son of sevenless homolog 1 [K03099]
  Tnf (105997009): tumor necrosis factor isoform X1 [K03156]
  Grb2 (106003155): growth factor receptor-bound protein 2 [K04364]
  Raf1 (105981244): RAF proto-oncogene serine/threonine-protein kinase [K04366; EC 2.7.11.1]
  Map2k1 (105981136): dual specificity mitogen-activated protein kinase kinase 1 [K04368; EC 2.7.12.2]
  Map2k2 (105990471): dual specificity mitogen-activated protein kinase kinase 2 [K04369; EC 2.7.12.2]
  Mapk3 (105981830): mitogen-activated protein kinase 3 [K04371; EC 2.7.11.24]
  Mapk1 (105997225): mitogen-activated protein kinase 1 [K04371; EC 2.7.11.24]
  Rac1 (105990882): ras-related C3 botulinum toxin substrate 1 [K04392]
  Map2k4 (105983268): dual specificity mitogen-activated protein kinase kinase 4 [K04430; EC 2.7.12.2]
  Map2k7 (105998779): dual specificity mitogen-activated protein kinase kinase 7 isoform X1 [K04431; EC 2.7.12.2]
  Map2k3 (105985703): dual specificity mitogen-activated protein kinase kinase 3 [K04432; EC 2.7.12.2]
  Map2k6 (106002705): dual specificity mitogen-activated protein kinase kinase 6 [K04433; EC 2.7.12.2]
  Mapk10 (105988509): mitogen-activated protein kinase 10 isoform X1 [K04440; EC 2.7.11.24]
  Mapk9 (105996777): mitogen-activated protein kinase 9 isoform X1 [K04440; EC 2.7.11.24]
  Mapk8 (105998906): mitogen-activated protein kinase 8 isoform X1 [K04440; EC 2.7.11.24]
  105992729: mitogen-activated protein kinase 12 [K04441; EC 2.7.11.24]
  Mapk13 (105995746): mitogen-activated protein kinase 13 [K04441; EC 2.7.11.24]
  Mapk14 (105995771): mitogen-activated protein kinase 14 isoform X1 [K04441; EC 2.7.11.24]
  Akt1 (105983045): RAC-alpha serine/threonine-protein kinase [K04456; EC 2.7.11.1]
  Akt3 (105986533): RAC-gamma serine/threonine-protein kinase isoform X1 [K04456; EC 2.7.11.1]
  Akt2 (105998099): RAC-beta serine/threonine-protein kinase [K04456; EC 2.7.11.1]
  Il3 (105998923): interleukin 3 [K04736]
  Csf2 (105998946): granulocyte-macrophage colony-stimulating factor [K05427]
  Il5 (105998944): interleukin 5 [K05428]
  Il4 (105996721): interleukin-4 [K05430]
  Il13 (105996761): interleukin 13 [K05435]
  Fyn (105998151): tyrosine-protein kinase Fyn [K05703; EC 2.7.10.2]
  Vav1 (105990440): guanine nucleotide exchange factor VAV [K05730]
  Vav2 (105995608): guanine nucleotide exchange factor VAV [K05730]
  Vav3 (105997465): guanine nucleotide exchange factor VAV [K05730]
  Lyn (105980494): tyrosine-protein kinase Lyn isoform X1 [K05854; EC 2.7.10.2]
  Syk (105993222): tyrosine-protein kinase SYK isoform X1 [K05855; EC 2.7.10.2]
  Plcg2 (105982979): 1-phosphatidylinositol 4,5-bisphosphate phosphodiesterase gamma-2 [K05859; EC 3.1.4.11]
  Pdpk1 (105982143): 3-phosphoinositide-dependent protein kinase 1 isoform X1 [K06276; EC 2.7.11.1]
  Lcp2 (105994948): lymphocyte cytosolic protein 2 [K07361]
  Lat (105981801): linker for activation of T-cells family member 1 isoform X1 [K07362]
  Btk (105999931): tyrosine-protein kinase BTK [K07370; EC 2.7.10.2]
  Kras (105992272): GTPase KRas isoform X1 [K07827]
  Nras (105991947): GTPase NRas [K07828]
  Rac2 (105992088): ras-related C3 botulinum toxin substrate 2 [K07860]
  Rac3 (105998414): ras-related C3 botulinum toxin substrate 3 [K07861]
  Fcer1a (105996473): high affinity immunoglobulin epsilon receptor subunit alpha isoform X1 [K08089]
  Ms4a2 (105995295): high affinity immunoglobulin epsilon receptor subunit beta [K08090]
  Gab2 (105983945): GRB2-associated-binding protein 2 [K08091]
  Pla2g4e (105980999): cytosolic phospholipase A2 epsilon [K16342; EC 3.1.1.4]
  Pla2g4d (105981078): cytosolic phospholipase A2 delta [K16342; EC 3.1.1.4]
  105981182: cytosolic phospholipase A2 beta-like [K16342; EC 3.1.1.4]
  Pla2g4a (105989682): cytosolic phospholipase A2 [K16342; EC 3.1.1.4]
  Pla2g4c (106000934): cytosolic phospholipase A2 gamma [K16342; EC 3.1.1.4]
  Alox5ap (105993903): arachidonate 5-lipoxygenase-activating protein [K20735]
